Organism: Tropicimonas isoalkanivorans. Proteins placed by automatic annotation (unreviewed entries).

Sub-pathway: glycine from L-serine
Step 1 of 1: glycine hydroxymethyltransferase (EC 2.1.2.1). Genes: glyA (SAMN04488094_12229, A0A1I1QPM9)
  (6R)-5,10-methylene-5,6,7,8-tetrahydrofolate + glycine + H2O = (6S)-5,6,7,8-tetrahydrofolate + L-serine [RHEA:15481]

Pathway: glycine biosynthesis (amino-acid biosynthesis) in Tropicimonas isoalkanivorans.
